Viral life cycle - HIV-1 - Vibrio atlanticus
KEGG pathway vsp03250
Organism: Vibrio atlanticus (Prokaryotes > Bacteria > other Gammaproteobacteria > Vibrio)
The steps and any description are KEGG's general ones. This genome's genes are matched to them by orthology.
Class: Genetic Information Processing > Information processing in viruses

Genes:
VS_0689: peptidyl-prolyl cis-trans isomerase A [K03767; EC 5.2.1.8]
